NAD(+) biosynthesis in Penicillium arizonense

Class: Cofactor biosynthesis. Proteins placed by automatic annotation (unreviewed entries).

Sub-pathway: NAD(+) from nicotinamide D-ribonucleotide
Step 1 of 1: nicotinamide-nucleotide adenylyltransferase (EC 2.7.7.1). Genes: PENARI_c017G10507 (A0A1F5LBP6)
  beta-nicotinamide D-ribonucleotide + ATP + H(+) = diphosphate + NAD(+) [RHEA:21360]

Sub-pathway: nicotinate D-ribonucleotide from nicotinate
Step 1 of 1: nicotinate phosphoribosyltransferase (EC 6.3.4.21). Genes: PENARI_c019G10385 (A0A1F5L9C8)
  5-phospho-alpha-D-ribose 1-diphosphate + nicotinate + ATP + H2O = nicotinate beta-D-ribonucleotide + ADP + phosphate + diphosphate [RHEA:36163]

Sub-pathway: quinolinate from L-kynurenine
Step 1 of 3: kynurenine 3-monooxygenase (EC 1.14.13.9). Genes: BNA4 (PENARI_c001G08854, A0A1F5LZ38)
  L-kynurenine + NADPH + O2 + H(+) = 3-hydroxy-L-kynurenine + NADP(+) + H2O [RHEA:20545]
Step 2 of 3: kynureninase (EC 3.7.1.3). Genes: BNA5 (PENARI_c013G02114, A0A1F5LDU7), BNA5 (PENARI_c007G10350, A0A1F5LKJ2)
  3-hydroxy-L-kynurenine + H2O = 3-hydroxyanthranilate + L-alanine + H(+) [RHEA:25143]
  L-kynurenine + H2O = anthranilate + L-alanine + H(+) [RHEA:16813]
Step 3 of 3: 3-hydroxyanthranilate 3,4-dioxygenase (EC 1.13.11.6). Genes: BNA1 (PENARI_c006G03873, A0A1F5LNN1)
  3-hydroxyanthranilate + O2 = (2Z,4Z)-2-amino-3-carboxymuconate 6-semialdehyde [RHEA:17953]

Sub-pathway: nicotinate D-ribonucleotide from quinolinate
Step 1 of 1: nicotinate-nucleotide diphosphorylase (carboxylating) (EC 2.4.2.19). Genes: PENARI_c006G03095 (A0A1F5LMI2)
  nicotinate beta-D-ribonucleotide + CO2 + diphosphate = quinolinate + 5-phospho-alpha-D-ribose 1-diphosphate + 2 H(+) [RHEA:12733]

Sub-pathway: deamido-NAD(+) from nicotinate D-ribonucleotide
Step 1 of 1: nicotinate-nucleotide adenylyltransferase (EC 2.7.7.18); nicotinamide-nucleotide adenylyltransferase (EC 2.7.7.1). Genes: PENARI_c022G11132 (A0A1F5L8J4)
  nicotinate beta-D-ribonucleotide + ATP + H(+) = deamido-NAD(+) + diphosphate [RHEA:22860]
  beta-nicotinamide D-ribonucleotide + ATP + H(+) = diphosphate + NAD(+) [RHEA:21360]

Sub-pathway: NAD(+) from deamido-NAD(+) (L-Gln route)
Step 1 of 1: NAD(+) synthase (glutamine-hydrolyzing) (EC 6.3.5.1). Genes: PENARI_c017G09492 (A0A1F5LB06)
  deamido-NAD(+) + L-glutamine + ATP + H2O = L-glutamate + AMP + diphosphate + NAD(+) + H(+) [RHEA:24384]
